Organism: Lupinus albus
Source: MapMan bin assignment (PLAZA 5.0)

Adenosine dimethylase (1):
Lalb_Chr19g0133121

Adenosine dimethylase (1):
Lalb_Chr05g0212541

Adenosine dimethylase (1):
Lalb_Chr01g0021141

Guanosine methyltransferase (1):
Lalb_Chr07g0180591

C/D small nucleolar ribonucleoprotein (snoRNP) complex (12):
Lalb_Chr19g0138821 Lalb_Chr03g0025521 Lalb_Chr01g0002321 Lalb_Chr01g0011811 Lalb_Chr12g0202131 Lalb_Chr06g0172261 Lalb_Chr25g0284721 Lalb_Chr25g0278621 Lalb_Chr07g0183301 Lalb_Chr13g0297371 Lalb_Chr07g0194231 Lalb_Chr12g0209881

MapMan bin: Protein biosynthesis > ribosome biogenesis > rRNA biosynthesis > post-transcriptional rRNA modification > methylation
Identifier: 17.1.1.2.1
Parent bin: Protein biosynthesis > ribosome biogenesis > rRNA biosynthesis > post-transcriptional rRNA modification
Child terms with annotated genes: Protein biosynthesis > ribosome biogenesis > rRNA biosynthesis > post-transcriptional rRNA modification > methylation > rRNA adenosine dimethylase (DIM1A) (1); Protein biosynthesis > ribosome biogenesis > rRNA biosynthesis > post-transcriptional rRNA modification > methylation > rRNA adenosine dimethylase (DIM1B) (1); Protein biosynthesis > ribosome biogenesis > rRNA biosynthesis > post-transcriptional rRNA modification > methylation > rRNA adenosine dimethylase (PFC) (1); Protein biosynthesis > ribosome biogenesis > rRNA biosynthesis > post-transcriptional rRNA modification > methylation > rRNA guanosine methyltransferase (RID2/Bud23/WBSCR22) (1); Protein biosynthesis > ribosome biogenesis > rRNA biosynthesis > post-transcriptional rRNA modification > methylation > C/D small nucleolar ribonucleoprotein (snoRNP) rRNA methylation complex (12)
